Organism: Lupinus albus
Source: MapMan bin assignment (PLAZA 5.0)

Component MED12 (3):
Lalb_Chr04g0256941, Lalb_Chr10g0096951, Lalb_Chr17g0339611

Component MED13 (1):
Lalb_Chr23g0278471

Component CDK8 (2):
Lalb_Chr08g0238011 Lalb_Chr11g0068711

Component CycC (2):
Lalb_Chr01g0022191, Lalb_Chr19g0125891

MapMan bin: RNA biosynthesis > RNA polymerase II-dependent transcription > transcription co-activation > MEDIATOR complex > regulatory kinase module
Identifier: 15.3.4.4.4
Parent bin: RNA biosynthesis > RNA polymerase II-dependent transcription > transcription co-activation > MEDIATOR complex
Child terms with annotated genes: RNA biosynthesis > RNA polymerase II-dependent transcription > transcription co-activation > MEDIATOR complex > regulatory kinase module > component MED12 (3); RNA biosynthesis > RNA polymerase II-dependent transcription > transcription co-activation > MEDIATOR complex > regulatory kinase module > component MED13 (1); RNA biosynthesis > RNA polymerase II-dependent transcription > transcription co-activation > MEDIATOR complex > regulatory kinase module > component CDK8 (2); RNA biosynthesis > RNA polymerase II-dependent transcription > transcription co-activation > MEDIATOR complex > regulatory kinase module > component CycC (2)
